Anchoring fibril formation

Organism: Mus musculus
Source: Reactome R-MMU-2214320; GO: collagen fibril organization (GO:0030199)

Inferred computationally, by protein orthology, from the curated human pathway; names of forms and residue numbers follow that pathway's proteins.

References, PMID: 19945621, 19945617, 11986329, 19693541, 19116634, 18599485

Parent pathway: Assembly of collagen fibrils and other multimeric structures

Steps in order:

Step 1. Collagen type VII dimerization
2 Collagen alpha-1(VII) trimer -> Collagen type VII hexamer
Takes place in: extracellular region
Where:
  Collagen alpha-1(VII) trimer = complex of 3 3x4Hyp-3Hyp-GalHyl-COL7A1
  3x4Hyp-3Hyp-GalHyl-COL7A1: with 3 x (2S,4R)-4-hydroxyproline, (2S,3S)-3-hydroxyproline, O5-galactosyl-L-hydroxylysine
  Collagen type VII hexamer = complex of 2 Collagen alpha-1(VII) trimer
References, PMID: 3013874, 11986329, 3082888, 11274208
Followed by: step 2

Step 2. Cleavage of collagen VII NC2 region by BMP1
Collagen type VII hexamer -> Collagen type VII -NC2 hexamer + 6 3x4Hyp-3Hyp-GalHyl-COL7A1(2822-2944)
Takes place in: extracellular region
Catalyst: Collagen type VII NC2 proteinases, serine-type endopeptidase activity (EC 3.4.21.-)
Where:
  Collagen type VII -NC2 hexamer = complex of 2 Collagen type VII -NC2 trimer
  Collagen type VII -NC2 trimer = complex of 3 3x4Hyp-3Hyp-GalHyl-COL7A1(17-2821)
  3x4Hyp-3Hyp-GalHyl-COL7A1(17-2821): with 3 x (2S,4R)-4-hydroxyproline, (2S,3S)-3-hydroxyproline, O5-galactosyl-L-hydroxylysine
  3x4Hyp-3Hyp-GalHyl-COL7A1(2822-2944): with 3 x (2S,4R)-4-hydroxyproline, (2S,3S)-3-hydroxyproline, O5-galactosyl-L-hydroxylysine
  Collagen type VII NC2 proteinases = any of TLL1, TLL2, BMP1-3
References, PMID: 11986329
Followed by: step 3

Step 3. Formation of anchoring fibrils
Collagen type VII -NC2 hexamer -> Collagen type VII fibril
Takes place in: extracellular region
References, PMID: 11986329, 19693541, 19116634

Genes (4): Bmp1, Col7a1, Tll1, Tll2